Target: Prkce
Organism: Rattus norvegicus (translated from human by orthology)
Identifier: Q6DUV1

Regulation collected from pathway and interaction resources:
1. Prkce inhibits Prkce [HINT, HPRD, HPRD-phos, PhosphoSite, SIGNOR, dbPTM, iPTMnet, phosphoELM; PMID 10945988, 11062054, 12640464, 12721299, 16757566, 19920073, 16810323, 18691976, 11964154, 18237277, 18458086, 18604201]
2. Mtor acts on Prkce [PhosphoSite, REACH, Sparser; PMID 10945988, 11085936, 11964154, 18037521, 26893192]
3. Pdpk1 activates Prkce [HPRD, HPRD-phos, PhosphoPoint, PhosphoSite, REACH, SIGNOR, Wang, dbPTM, iPTMnet, phosphoELM; PMID 10945988, 11062054, 12640464, 11964154, 17434141]
4. Gsk3b activates Prkce [HPRD, PhosphoSite, REACH, SIGNOR, Sparser, iPTMnet; PMID 34143863, 18604201, 20350291]
5. Pdk1 acts on Prkce [HPRD, PhosphoSite, RLIMS-P, phosphoELM; PMID 11062054, 11964154, 12640464]
6. Grm5 (Metabotropic glutamate receptor 5) acts on Prkce [HPRD, REACH; PMID 15894802, 27546836]
7. Fyn activates Prkce [HPRD, Wang; PMID 8621384]
8. Mapkap1 (Target of rapamycin complex 2 subunit MAPKAP1) activates Prkce [SIGNOR; PMID 21806543]
9. Myc (Myc proto-oncogene protein) inhibits Prkce [SPIKE; PMID 17093053]
10. Prkca acts on Prkce [HPRD, PhosphoSite, SPIKE, iPTMnet, phosphoELM; PMID 16810323]
11. Snca (Alpha-synuclein) inhibits Prkce [HPRD, Wang; PMID 10407019]
12. Src (Proto-oncogene tyrosine-protein kinase Src) activates Prkce [HPRD, Wang; PMID 11834516]
13. Trim41 inhibits Prkce [SIGNOR; PMID 17893151]
14. Signalling regulators without a cited paper, each activates Prkce: A0A8I5Y5L2, A0A8I6AM23, A6HDW9, A6J6S3, Il2, Il2ra, Il2rb, Il2rg, Jak3, Lck, Lyn, Plcg1, Plcg2, Rhoa, Vegfc, Vegfd [Wang]; A6I1C1 [KEGG]; Arf1 [Cui2007, Wang]
15. Signalling regulators without a cited paper, each acts on Prkce: A6JJR8, Mapk11 [HPRD, PhosphoSite, iPTMnet]
16. Signalling regulators without a cited paper, each inhibits Prkce: Capn1, Capn2, Ppp2ca, Ppp2cal1 [Wang]
17. Sp1 (Transcription factor Sp1) represses transcription of Prkce [ExTRI, IntAct, ReMap, TRRUST, DoRothEA confidence A; PMID 18249093, 24825907]
18. Creb1 (Cyclic AMP-responsive element-binding protein 1) induces transcription of Prkce [ExTRI, NTNU.Curated, ReMap, DoRothEA confidence D; PMID 17202284]
19. Pax5 induces transcription of Prkce [ReMap, TRRUST, DoRothEA confidence B; PMID 9190940]
20. Binding partners, no direction known: Dsp [SPIKE; PMID 20936779]; Hsp90ab1 [IntAct, Lit-BM-17; PMID 22939624, 20353823]; Map4k4 [SPIKE; PMID 20936779]; Ywhaz [HINT, InnateDB, IntAct, LMPID, Lit-BM-17; PMID 12893243, 19662078, 8601312, 11950841]